phytol salvage pathway

Organism: Zea mays Il14H
Source: MaizeGDB_E2P2_Il14H E2P2 pathway table (computationally predicted pathway/genome database)

Reactions in order:
1. phytol + CTP => H+ + phytyl monophosphate + CDP (EC 2.7.1.182; RXN-7683)
   enzyme: phytol kinase, encoded by Zm00028ab067580
2. phytyl monophosphate + a nucleoside triphosphate => phytyl diphosphate + a nucleoside diphosphate (EC 2.7.4; RXN-7763)
   no enzyme is linked to this step in the database

Genes (1): Zm00028ab067580

Identifier: PWY-5107
Synonyms: phytyl-PP biosynthesis (from phytol); phytyl-diphosphate biosynthesis (from phytol)
Pathway class: Diterpenoid Biosynthesis
Linked pathways: phytyl diphosphate -> vitamin E biosynthesis (tocopherols) -> phylloquinol biosynthesis; phytol -> chlorophyll a degradation I
Evidence in the reference record: experimental
References: PMID 16306049, 16361393

Summary (from the reference record of this pathway):
General Information: During senescence chlorophyll is degraded by chlorophyllase. This results in the release of large amounts of chlorophyllide and phytol. Although the degradation pathway of chlorophyllide (see chlorophyll a degradation I) has been the subject of a number of studies, the fate of phytol is not so clear. It has been shown that chlorophyll degradation is linked to vitamin E biosynthesis (tocopherols) during senescence, prompting the hypothesis that phytol released from chlorophyll might be channeled into tocopherol synthesis via a salvage pathway. This view was further supported by the phenotype of the Arabidopsis phytol kinase mutant vte5-1. Blocking the first step of phytol salvage, the mutant seed tocopherol levels were reduced to 20% of the wild type[PMID 16361393]. Feeding experiments of Arabidopsis seedlings with radioactive phytol have indeed shown that, besides chlorophyll, free phytol is incorporated into tocopherol and a variety of undefined lipid esters [PMID 16306049]. Moreover, although it is unlikely that large amounts of phytol released from chlorophyll degradation be incorporated into phylloquinone, this compound was nevertheless identified as a product of phytol recycling along with the other lipid esters [PMID 16306049]. Enzymatic steps: Although both enzyme activities required for this pathway (phytol kinase and phytyl-P kinase activities) have been detected in plants, only the enzymes catalyzing the phytol kinase reaction has been isolated: a mutant involved in tocopherol biosynthesis in Arabidopsis (vte5-1) has been shown to be affected in phytyl-P formation. The gene affected by the mutation was subsequently shown to encode a protein with phytol kinase activity when heterologously expressed in E. coli[PMID 16361393].
